alpha-Linolenic acid metabolism - Gymnodinialimonas sp. 57CJ19
KEGG pathway gyj00592
Organism: Gymnodinialimonas sp. 57CJ19 (Prokaryotes > Bacteria > Alphaproteobacteria > Gymnodinialimonas)
Derived from the reference map by orthology, which does not show that the pathway is active here.
Class: Metabolism > Lipid metabolism

## Reactions
  3-Oxo-OPC8-CoA => OPC6-CoA. OPC6-CoA + Acetyl-CoA <=> CoA + 3-Oxo-OPC8-CoA (R07891, EC 2.3.1.16). Catalysed by acetyl-CoA acyltransferase: AADW23_16380, AADW23_16430.
  3-Oxo-OPC6-CoA => OPC4-CoA. OPC4-CoA + Acetyl-CoA <=> CoA + 3-Oxo-OPC6-CoA (R07895, EC 2.3.1.16). Catalysed by acetyl-CoA acyltransferase: AADW23_16380, AADW23_16430.
  3-Oxo-OPC4-CoA => (+)-7-Isojasmonic acid CoA. (+)-7-Isojasmonic acid CoA + Acetyl-CoA <=> CoA + 3-Oxo-OPC4-CoA (R07899, EC 2.3.1.16). Catalysed by acetyl-CoA acyltransferase: AADW23_16380, AADW23_16430.
